Organism: Zostera marina
Source: MapMan bin assignment (PLAZA 5.0)

Genes assigned to this bin (1):
- Zosma05g22960

MapMan bin: External stimuli response > symbiont > symbiosis signalling pathway > transcription factor (ERN1)
Identifier: 26.10.1.7
Parent bin: External stimuli response > symbiont > symbiosis signalling pathway
